L-methionine biosynthesis via salvage pathway in Amycolatopsis dendrobii

Class: Amino-acid biosynthesis. Proteins placed by automatic annotation (unreviewed entries).

Sub-pathway: L-methionine from S-methyl-5-thio-alpha-D-ribose 1-phosphate
Step 1 of 6: S-methyl-5-thioribose-1-phosphate isomerase (EC 5.3.1.23). Genes: mtnA (H4281_36815, A0A7W3W4K8)
  5-(methylsulfanyl)-alpha-D-ribose 1-phosphate = 5-(methylsulfanyl)-D-ribulose 1-phosphate [RHEA:19989]
